Pathway: Alanine, aspartate and glutamate metabolism - Clostridium gasigenes
KEGG pathway cgas00250
Organism: Clostridium gasigenes (Prokaryotes > Bacteria > Clostridia > Clostridium)
Projected from a reference pathway through KEGG orthologs, so not all of it need apply to this organism.
Class: Metabolism > Amino acid metabolism

[Reactions]
- L-Glutamate <=> Ammonia + 2-Oxoglutarate. L-Glutamate + NADP+ + H2O <=> 2-Oxoglutarate + Ammonia + NADPH + H+ (R00248, EC 1.4.1.13, 1.4.1.4). Catalysed by glutamate dehydrogenase (NADP+): gdhA (J1C67_01145); glutamate synthase (NADPH) large chain: gltB (J1C67_12960); glutamate synthase (NADPH) small chain: gltA (J1C67_10720), J1C67_12570, J1C67_12965.
- L-Glutamine + 2-Oxoglutarate => L-Glutamate. 2 L-Glutamate + NADP+ <=> L-Glutamine + 2-Oxoglutarate + NADPH + H+ (R00114, EC 1.4.1.13). Catalysed by glutamate synthase (NADPH) large chain: gltB; glutamate synthase (NADPH) small chain: gltA, J1C67_12570, J1C67_12965.
- L-Glutamate => L-Glutamine. ATP + L-Glutamate + Ammonia <=> ADP + Orthophosphate + L-Glutamine (R00253, EC 6.3.1.2). Catalysed by glutamine synthetase: J1C67_05715, glnA (J1C67_12950).
- L-Glutamine => Ammonia + L-Glutamate. L-Glutamine + H2O <=> L-Glutamate + Ammonia (R00256, EC 3.5.1.2, 6.3.5.5). Catalysed by glutaminase: glsA (J1C67_13015); carbamoyl-phosphate synthase large subunit: carB (J1C67_05730); carbamoyl-phosphate synthase small subunit: carA (J1C67_05735).
- L-Glutamine => Carbamoyl phosphate. 2 ATP + L-Glutamine + HCO3- + H2O <=> 2 ADP + Orthophosphate + L-Glutamate + Carbamoyl phosphate (R00575, EC 6.3.5.5). Catalysed by carbamoyl-phosphate synthase large subunit: carB; carbamoyl-phosphate synthase small subunit: carA.
- L-Glutamine => D-Glucosamine 6-phosphate. L-Glutamine + D-Fructose 6-phosphate <=> L-Glutamate + D-Glucosamine 6-phosphate (R00768, EC 2.6.1.16). Catalysed by glutamine---fructose-6-phosphate transaminase (isomerizing): glmS (J1C67_04420).
- L-Glutamine => 5-Phosphoribosylamine. 5-Phosphoribosylamine + Diphosphate + L-Glutamate <=> L-Glutamine + 5-Phospho-alpha-D-ribose 1-diphosphate + H2O (R01072, EC 2.4.2.14). Catalysed by amidophosphoribosyltransferase: J1C67_00105.
- Pyruvate => L-Alanine. L-Alanine + NAD+ + H2O <=> Pyruvate + Ammonia + NADH + H+ (R00396, EC 1.4.1.1). Catalysed by alanine dehydrogenase: J1C67_11005.
- L-Alanine => Pyruvate. L-Alanine + Glyoxylate <=> Pyruvate + Glycine (R00369, EC 2.6.1.44). Catalysed by alanine-glyoxylate transaminase / (R)-3-amino-2-methylpropionate-pyruvate transaminase: J1C67_11305.
- L-Aspartate <=> Oxaloacetate. L-Aspartate + 2-Oxoglutarate <=> Oxaloacetate + L-Glutamate (R00355, EC 2.6.1.1). Catalysed by aspartate aminotransferase: J1C67_01085, J1C67_06780.
- L-Aspartate => Oxaloacetate. L-Aspartate + H2O + Oxygen <=> Oxaloacetate + Ammonia + Hydrogen peroxide (R00357, EC 1.4.3.16). Catalysed by L-aspartate oxidase: J1C67_00720.
- L-Aspartate => L-Asparagine. ATP + L-Aspartate + Ammonia <=> AMP + Diphosphate + L-Asparagine (R00483, EC 6.3.1.1). Catalysed by aspartate--ammonia ligase: J1C67_00345.
- L-Asparagine => L-Aspartate. L-Asparagine + H2O <=> L-Aspartate + Ammonia (R00485, EC 3.5.1.1). Catalysed by L-asparaginase: J1C67_17425.
- L-Aspartate <=> L-Asparagine. ATP + L-Aspartate + L-Glutamine + H2O <=> AMP + Diphosphate + L-Asparagine + L-Glutamate (R00578, EC 6.3.5.4). Catalysed by asparagine synthase (glutamine-hydrolysing): asnB (J1C67_08675), J1C67_09840, asnB (J1C67_10825).
- L-Aspartate => N6-(1,2-Dicarboxyethyl)-AMP. GTP + IMP + L-Aspartate <=> GDP + Orthophosphate + N6-(1,2-Dicarboxyethyl)-AMP (R01135, EC 6.3.4.4). Catalysed by adenylosuccinate synthase: J1C67_06245.
- N6-(1,2-Dicarboxyethyl)-AMP => Fumarate. N6-(1,2-Dicarboxyethyl)-AMP <=> Fumarate + AMP (R01083, EC 4.3.2.2). Catalysed by adenylosuccinate lyase: J1C67_17005.
- L-Aspartate => N-Carbamoyl-L-aspartate. Carbamoyl phosphate + L-Aspartate <=> Orthophosphate + N-Carbamoyl-L-aspartate (R01397, EC 2.1.3.2). Catalysed by aspartate carbamoyltransferase catalytic subunit: pyrB (J1C67_13330); aspartate carbamoyltransferase regulatory subunit: J1C67_13335.
- L-Aspartate => N-(L-Arginino)succinate. ATP + L-Citrulline + L-Aspartate <=> AMP + Diphosphate + N-(L-Arginino)succinate (R01954, EC 6.3.4.5). Catalysed by argininosuccinate synthase: J1C67_10260.
- N-(L-Arginino)succinate => Fumarate. N-(L-Arginino)succinate <=> Fumarate + L-Arginine (R01086, EC 4.3.2.1). Catalysed by argininosuccinate lyase: argH (J1C67_10255).
